Organism: Solanum lycopersicum

Receptors in cell-cell communication lists:
- K4BNZ9: listed by PlantPhoneDB; from orthologs

Ligand: K4CFF0